Organism: Punica granatum
Source: MapMan bin assignment (PLAZA 5.0)

Glucan, water dikinase (1):
PGR119G2090

Phosphoglucan, water dikinase (1):
PGR142G1880

Dikinase regulator (1):
PGR031G0851

MapMan bin: Carbohydrate metabolism > starch metabolism > degradation > phosphorylation
Identifier: 3.2.3.1
Parent bin: Carbohydrate metabolism > starch metabolism > degradation
Child terms with annotated genes: Carbohydrate metabolism > starch metabolism > degradation > phosphorylation > glucan, water dikinase (GWD) (1); Carbohydrate metabolism > starch metabolism > degradation > phosphorylation > phosphoglucan, water dikinase (PWD) (1); Carbohydrate metabolism > starch metabolism > degradation > phosphorylation > dikinase regulator (ESV1) (1)
